AGORA2 Enterococcus faecalis ERR1203931: NAD metabolism
Organism: Enterococcus faecalis ERR1203931
11 reactions and 9 genes.

- ATP + Nicotinamide adenine dinucleotide → ADP + proton + Nicotinamide adenine dinucleotide phosphate in the cytosol. NAD Kinase (EC 2.7.1.23), encoded by ERR1203931.contigs.RAST.CDS.2468.
- dTTP + Nicotinamide adenine dinucleotide → dTDP + proton + Nicotinamide adenine dinucleotide phosphate in the cytosol. NAD kinase (dTTP) (EC 2.7.1.23), encoded by ERR1203931.contigs.RAST.CDS.2468.
- Hydrogen peroxide + proton + Nicotinamide adenine dinucleotide - reduced → 2 Water + Nicotinamide adenine dinucleotide in the cytosol. NADH peroxidase, encoded by ERR1203931.contigs.RAST.CDS.2740.
- hydrogenphosphate + N-Ribosylnicotinamide ⇌ proton + Nicotinamide + alpha-D-Ribose 1-phosphate in the cytosol. Purine-Nucleoside Phosphorylase (EC 2.4.2.-, 2.4.2.1), encoded by (ERR1203931.contigs.RAST.CDS.537 or ERR1203931.contigs.RAST.CDS.536) or ERR1203931.contigs.RAST.CDS.537.
- Water + Nicotinamide → Nicotinate + Ammonium in the cytosol. nicotinamidase (EC 3.5.1.19), encoded by ERR1203931.contigs.RAST.CDS.1056.
- proton + Nicotinate + 5-Phospho-alpha-D-ribose 1-diphosphate → Nicotinate D-ribonucleotide + Diphosphate in the cytosol. NAPRTase (EC 2.4.2.11), encoded by ERR1203931.contigs.RAST.CDS.2428.
- ATP + proton + Nicotinate D-ribonucleotide → Deamino-NAD+ + Diphosphate in the cytosol. Nicotinate-Nucleotide Adenylyltransferase (EC 2.7.7.1, 2.7.7.18), encoded by ERR1203931.contigs.RAST.CDS.452.
- ATP + Deamino-NAD+ + Ammonium → AMP + proton + Nicotinamide adenine dinucleotide + Diphosphate in the cytosol. NAD synthase (nh3) (EC 6.3.1.5, 6.3.5.1), encoded by ERR1203931.contigs.RAST.CDS.2427.
- 5,6-Dimethylbenzimidazole + Nicotinate D-ribonucleotide → N1-(5-Phospho-alpha-D-ribosyl)-5,6-dimethylbenzimidazole + proton + Nicotinate in the cytosol. Nicotinate-nucleotide dimethylbenzimidazole phosphoribosyltransferase (EC 2.4.2.21), no gene assigned.
- proton + Nicotinate + alpha-D-Ribose 1-phosphate ⇌ Nicotinate D-ribonucleoside + hydrogenphosphate in the cytosol. nucleotide phosphatase (EC 2.4.2.1), encoded by ERR1203931.contigs.RAST.CDS.537 or ERR1203931.contigs.RAST.CDS.536.
- Water + Nicotinate D-ribonucleotide → Nicotinate D-ribonucleoside + hydrogenphosphate in the cytosol. Nicotinate D-Ribonucleotide Phosphohydrolase (EC 3.1.3.-, 3.1.3.5), encoded by ERR1203931.contigs.RAST.CDS.1718.

Genes: ERR1203931.contigs.RAST.CDS.2468, ERR1203931.contigs.RAST.CDS.2427, ERR1203931.contigs.RAST.CDS.2428, ERR1203931.contigs.RAST.CDS.1056, ERR1203931.contigs.RAST.CDS.452, ERR1203931.contigs.RAST.CDS.537, ERR1203931.contigs.RAST.CDS.536, ERR1203931.contigs.RAST.CDS.2740, ERR1203931.contigs.RAST.CDS.1718